MapMan bin: Vesicle trafficking > endocytic trafficking > ESCRT-mediated sorting > ESCRT-III complex > associated component VPS46/CHMP1
Species: Asparagus officinalis
Database: MapMan bin assignment (PLAZA 5.0)
Identifier: 22.4.1.3.5
Parent bin: Vesicle trafficking > endocytic trafficking > ESCRT-mediated sorting > ESCRT-III complex

Genes assigned to this bin (2):
- evm.TU.AsparagusV1_01.128.V1.1
- evm.TU.AsparagusV1_05.3269.V1.1
